One subsystem of Path2Models BMID000000140302, a genome-scale metabolic model of Tremblaya princeps (strain PCIT): 1 reaction.
The model assigns no subsystems; reactions are grouped by the KEGG pathway of their KEGG reaction, so a group may be only a fragment of its pathway. Arrows are two-way because the pipeline did not curate directions.

1. L-Glutamate:NADP+ oxidoreductase (deaminating), EC 1.4.1.13, 1.4.1.2, 1.4.1.3, 1.4.1.4
   H2O + NADP(+) + L-glutamate ⇌ H(+) + NH4(+) + 2-oxoglutarate + NADPH  (intracellular)

Subsystem: Nitrogen metabolism